Organism: Chrysemys picta bellii. Proteins placed by automatic annotation (unreviewed entries).

Member: NADP-retinol dehydrogenase (EC 1.1.1.300). Genes: RDH10 (A0A8C3FH88)
  all-trans-retinol + NADP(+) = all-trans-retinal + NADPH + H(+) [RHEA:25033]

Pathway: retinol metabolism (cofactor metabolism) in Chrysemys picta bellii.
